Reactions with no subsystem in Mycolicibacterium vanbaalenii PYR-1 (part 1 of 2)
Subsystem of KBase model GCF_000015305.1, a genome-scale metabolic model of Mycolicibacterium vanbaalenii PYR-1. It holds 265 reactions and 317 genes.

1. palmitoyl-lipoteichoic acid synthesis (n=24), linked, glucose substituted, EC 2.4.1.52
   24 UDP-glucose + Palmitoyllipoteichoic acid (n=24), linked, unsubstituted ⇌ 24 UDP + Palmitoyllipoteichoic acid (n=24), linked, glucose substituted  (cytosol)
   Genes: MVAN_RS17830

2. FACOAL160(ISO), EC 6.2.1.3
   ATP + CoA + fa6 → PPi + AMP + fa6coa  (cytosol)
   Genes: MVAN_RS01120 and MVAN_RS05310 and MVAN_RS09970 and MVAN_RS26225 and MVAN_RS04760 and MVAN_RS05460 and MVAN_RS26580 and MVAN_RS21190 and MVAN_RS14485 and MVAN_RS07870 and MVAN_RS10110 and MVAN_RS15705 and MVAN_RS12950 and MVAN_RS14870 and MVAN_RS24110 and MVAN_RS20080 and MVAN_RS15695 and MVAN_RS14900 and MVAN_RS26195 and MVAN_RS01390 and MVAN_RS26190 and MVAN_RS24960 and MVAN_RS18085 and MVAN_RS22655 and MVAN_RS20725 and MVAN_RS04535 and MVAN_RS00095 and MVAN_RS10035 and MVAN_RS02025 and MVAN_RS11750 and MVAN_RS20005 and MVAN_RS01190 and MVAN_RS21790 and MVAN_RS22715 and MVAN_RS17825 and MVAN_RS01295 and MVAN_RS09965 and MVAN_RS09960 and MVAN_RS09785 and MVAN_RS20735 and MVAN_RS11025 and MVAN_RS04570 and MVAN_RS05045 and MVAN_RS25450 and MVAN_RS21380 and MVAN_RS24950 and MVAN_RS08025

3. isohexadecanoyl-1-acylglycerol-3-phosphate O-acyltransferase, EC 2.3.1.51
   fa6coa + 1-isohexadecanoyl-sn-glycerol 3-phosphate → CoA + H+ + 1,2-diisohexadecanoyl-sn-glycerol 3-phosphate  (cytosol)
   Genes: MVAN_RS15090 and MVAN_RS28455 and MVAN_RS28450 and MVAN_RS10550 and MVAN_RS17800 and MVAN_RS20420

4. isohexadecanoyl-phosphatidate cytidylyltransferase, EC 2.7.7.41
   CTP + 1,2-diisohexadecanoyl-sn-glycerol 3-phosphate ⇌ PPi + H+ + CDP-1,2-diisohexadecanoylglycerol  (cytosol)
   Genes: MVAN_RS11140

5. isohexadecanoyl-CDPdiacylglycerol-serine O-phosphatidyltransferase, EC 2.7.8.8
   L-Serine + CDP-1,2-diisohexadecanoylglycerol → CMP + 2 H+ + Diisohexadecanoylphosphatidylserine  (cytosol)
   Genes: MVAN_RS03785

6. isohexadecanoyl-phosphatidylserine decarboxylase, EC 4.1.1.65
   2 H+ + Diisohexadecanoylphosphatidylserine ⇌ CO2 + Diisohexadecanoylphosphatidylethanolamine  (cytosol)
   Genes: MVAN_RS03790

7. isohexadecanoyl-CDPdiacylglycerol:sn-glycerol-3-phosphate 3-phosphatidyltransferase, EC 2.7.8.5
   Glycerol-3-phosphate + CDP-1,2-diisohexadecanoylglycerol ⇌ CMP + Diisohexadecanoylphosphatidylglycerophosphate  (cytosol)
   Genes: MVAN_RS12860 and MVAN_RS15760 and MVAN_RS12010

8. isohexadecanoyl-Phosphatidylglycerophosphate phosphohydrolase, EC 3.1.3.27
   H2O + Diisohexadecanoylphosphatidylglycerophosphate → Phosphate + H+ + Diisohexadecanoylphosphatidylglycerol  (cytosol)
   Genes: MVAN_RS27385

9. isohexadecanoyl-glycerol-3-phosphate O-acyltransferase, EC 2.3.1.15
   Glycerol-3-phosphate + fa6coa → CoA + 1-isohexadecanoyl-sn-glycerol 3-phosphate  (cytosol)
   Genes: MVAN_RS20415

10. 14-methyl-pentadecanoyl-ACP:[acyl-carrier-protein] transferase, EC 2.3.1.0
   CoA + 2 H+ + 14-methyl-pentadecanoyl-ACP ⇌ fa6coa + ACP  (cytosol)
   Genes: MVAN_RS19280 and MVAN_RS18795 and MVAN_RS15675

11. [Acyl-carrier-protein] acetyltransferase
   CoA + Myristoyl-ACP ⇌ Myristoyl-CoA + ACP  (cytosol)
   Genes: MVAN_RS19280 and MVAN_RS18795 and MVAN_RS15675

12. myristoyl-glycerol-3-phosphate O-acyltransferase, EC 2.3.1.15
   Glycerol-3-phosphate + Myristoyl-CoA → CoA + 1-tetradecanoyl-sn-glycerol 3-phosphate  (cytosol)
   Genes: MVAN_RS20415

13. myristoyl-1-acylglycerol-3-phosphate O-acyltransferase, EC 2.3.1.51
   H+ + Myristoyl-CoA + 1-tetradecanoyl-sn-glycerol 3-phosphate → CoA + 1,2-ditetradecanoyl-sn-glycerol 3-phosphate  (cytosol)
   Genes: MVAN_RS15090 and MVAN_RS28455 and MVAN_RS28450 and MVAN_RS10550 and MVAN_RS17800 and MVAN_RS20420

14. stearyl-ACP:[acyl-carrier-protein] transferase, EC 2.3.1.3
   CoA + H+ + Octodecanoyl-ACP ⇌ strcoa + ACP  (cytosol)
   Genes: MVAN_RS19280 and MVAN_RS18795 and MVAN_RS15675

15. stearoyl-1-acylglycerol-3-phosphate O-acyltransferase, EC 2.3.1.51
   H+ + strcoa + 1-octadecanoyl-sn-glycerol 3-phosphate → CoA + 1,2-dioctadecanoyl-sn-glycerol 3-phosphate  (cytosol)
   Genes: MVAN_RS15090 and MVAN_RS28455 and MVAN_RS28450 and MVAN_RS10550 and MVAN_RS17800 and MVAN_RS20420

16. 13-methyl-tetra-decanoyl-ACP:[acyl-carrier-protein] transferase, EC 2.3.1.0
   CoA + 2 H+ + 13-methyl-tetra-decanoyl-ACP ⇌ fa3coa + ACP  (cytosol)
   Genes: MVAN_RS19280 and MVAN_RS18795 and MVAN_RS15675

17. isopentadecanoyl-glycerol-3-phosphate O-acyltransferase, EC 2.3.1.15
   Glycerol-3-phosphate + fa3coa → CoA + 1-isopentadecanoyl-sn-glycerol 3-phosphate  (cytosol)
   Genes: MVAN_RS20415

18. isopentadecanoyl-1-acylglycerol-3-phosphate O-acyltransferase, EC 2.3.1.51
   fa3coa + 1-isopentadecanoyl-sn-glycerol 3-phosphate → CoA + H+ + 1,2-diisopentadecanoyl-sn-glycerol 3-phosphate  (cytosol)
   Genes: MVAN_RS15090 and MVAN_RS28455 and MVAN_RS28450 and MVAN_RS10550 and MVAN_RS17800 and MVAN_RS20420

19. isopentadecanoyl-phosphatidate cytidylyltransferase, EC 2.7.7.41
   CTP + 1,2-diisopentadecanoyl-sn-glycerol 3-phosphate ⇌ PPi + H+ + CDP-1,2-diisopentadecanoylglycerol  (cytosol)
   Genes: MVAN_RS11140

20. isopentadecanoyl-CDPdiacylglycerol:sn-glycerol-3-phosphate 3-phosphatidyltransferase, EC 2.7.8.5
   Glycerol-3-phosphate + CDP-1,2-diisopentadecanoylglycerol ⇌ CMP + Diisopentadecanoylphosphatidylglycerophosphate  (cytosol)
   Genes: MVAN_RS12860 and MVAN_RS15760 and MVAN_RS12010

21. isopentadecanoyl-Phosphatidylglycerophosphate phosphohydrolase, EC 3.1.3.27
   H2O + Diisopentadecanoylphosphatidylglycerophosphate → Phosphate + H+ + Diisopentadecanoylphosphatidylglycerol  (cytosol)
   Genes: MVAN_RS27385

22. isopentadecanoyl-CDPdiacylglycerol-serine O-phosphatidyltransferase, EC 2.7.8.8
   L-Serine + CDP-1,2-diisopentadecanoylglycerol → CMP + 2 H+ + Diisopentadecanoylphosphatidylserine  (cytosol)
   Genes: MVAN_RS03785

23. isopentadecanoyl-phosphatidylserine decarboxylase, EC 4.1.1.65
   2 H+ + Diisopentadecanoylphosphatidylserine ⇌ CO2 + Diisopentadecanoylphosphatidylethanolamine  (cytosol)
   Genes: MVAN_RS03790

24. 2-methylbutanoyl-CoA:[acyl-carrier-protein] transferase, EC 2.3.1.0
   2-Methylbutyryl-CoA + ACP ⇌ CoA + H+ + 2-methylbutyryl-ACP  (cytosol)
   Genes: MVAN_RS19280 and MVAN_RS18795 and MVAN_RS15675

25. 4-methyl-3-oxo-hexanoyl-ACP:malonyl-[acyl-carrier-protein] C-acyltransferase (decarboxylating), EC 2.3.1.0
   Malonyl-acyl-carrierprotein- + 2-methylbutyryl-ACP → CO2 + ACP + 4-methyl-3-oxo-hexanoyl-ACP  (cytosol)
   Genes: MVAN_RS24870 and MVAN_RS18810 and MVAN_RS06845 and MVAN_RS18805

26. 2-methylpropionyl-CoA:[acyl-carrier-protein] transferase, EC 2.3.1.0
   Isobutyryl-CoA + ACP ⇌ CoA + H+ + isobutyryl-ACP  (cytosol)
   Genes: MVAN_RS19280 and MVAN_RS18795 and MVAN_RS15675

27. 2-methylpropionyl-ACP:malonyl-[acyl-carrier-protein] C-acyltransferase (decarboxylating), EC 2.3.1.0
   Malonyl-acyl-carrierprotein- + isobutyryl-ACP → CO2 + ACP + 4-methyl-3-oxo-pentanoyl-ACP  (cytosol)
   Genes: MVAN_RS24870 and MVAN_RS18810 and MVAN_RS06845 and MVAN_RS18805

28. 14-methyl-hexa-decanoyl-ACP:[acyl-carrier-protein] transferase, EC 2.3.1.0
   CoA + 2 H+ + 14-methyl-hexa-decanoyl-ACP ⇌ fa12coa + ACP  (cytosol)
   Genes: MVAN_RS19280 and MVAN_RS18795 and MVAN_RS15675

29. anteisoheptadecanoyl-1-acylglycerol-3-phosphate O-acyltransferase, EC 2.3.1.51
   fa12coa + 1-anteisoheptadecanoyl-sn-glycerol 3-phosphate → CoA + H+ + 1,2-dianteisoheptadecanoyl-sn-glycerol 3-phosphate  (cytosol)
   Genes: MVAN_RS15090 and MVAN_RS28455 and MVAN_RS28450 and MVAN_RS10550 and MVAN_RS17800 and MVAN_RS20420

30. anteisoheptadecanoyl-phosphatidate cytidylyltransferase, EC 2.7.7.41
   CTP + 1,2-dianteisoheptadecanoyl-sn-glycerol 3-phosphate ⇌ PPi + H+ + CDP-1,2-dianteisoheptadecanoylglycerol  (cytosol)
   Genes: MVAN_RS11140

31. anteisoheptadecanoyl-CDPdiacylglycerol-serine O-phosphatidyltransferase, EC 2.7.8.8
   L-Serine + CDP-1,2-dianteisoheptadecanoylglycerol → CMP + 2 H+ + Dianteisoheptadecanoylphosphatidylserine  (cytosol)
   Genes: MVAN_RS03785

32. anteisoheptadecanoyl-phosphatidylserine decarboxylase, EC 4.1.1.65
   2 H+ + Dianteisoheptadecanoylphosphatidylserine ⇌ CO2 + Dianteisoheptadecanoylphosphatidylethanolamine  (cytosol)
   Genes: MVAN_RS03790

33. GramPositiveBiomass auto biomass
   41.2914 ATP + 0.00793966 NAD + 0.00793966 NADP + 0.00793966 CoA + 0.00793966 FAD + 0.00793966 Pyridoxal phosphate + 0.00793966 S-Adenosyl-L-methionine + 0.261005 L-Glutamate + 0.00793966 Heme + 0.00793966 Mn2+ + 0.409331 Glycine + 0.00793966 Zn2+ + 0.267561 L-Alanine + 0.0424026 GTP + 0.323695 L-Lysine + 0.148326 L-Aspartate + 0.00793966 GSH + 0.00793966 Sulfate + 0.193398 L-Arginine + 0.0261242 CTP + 0.261005 L-Glutamine + 0.216753 L-Serine + 0.00793966 TPP + 0.00793966 Cu2+ + 0.113498 L-Methionine + 0.0282247 UTP + 0.00793966 Ca2+ + 0.0544956 L-Tryptophan + 0.176189 L-Phenylalanine + 41.257 H+ + 0.11104 L-Tyrosine + 0.056954 L-Cysteine + 0.00793966 Tetrahydrofolate + 0.00793966 Cl- + 0.34746 L-Leucine + 0.00865164 dATP + 0.00793966 Putrescine + 0.0819482 L-Histidine + 0.161028 L-Proline + 0.148326 L-Asparagine + 0.00793966 Co2+ + 0.307716 L-Valine + 0.186842 L-Threonine + 0.00793966 Calomide + 0.00793966 10-Formyltetrahydrofolate + 0.00793966 K+ + 0.00793966 Riboflavin + 0.0182168 dGTP + 0.00793966 Mg + 0.00793966 Spermidine + 0.270429 L-Isoleucine + 0.00793966 5-Methyltetrahydrofolate + 0.0182168 dCTP + 0.00865164 TTP + 0.00793966 Siroheme + 0.00180606 Bactoprenyl diphosphate + 0.00793966 Fe2+ + 0.00793966 fe3 + 0.00180606 tcam + 0.00793966 ACP + 0.00793966 2-Demethylmenaquinone 8 + 0.00793966 Menaquinone 8 + 0.00858713 phosphatidylethanolamine dioctadecanoyl + 0.00858713 Phosphatidylglycerol dioctadecanoyl + 0.00793966 Ubiquinone-8 + 0.00180606 Peptidoglycan polymer (n subunits) + 0.00180606 glycerol teichoic acid (n=45), linked, unsubstituted + 0.00180606 glycerol teichoic acid (n=45), linked, D-ala substituted + 0.00180606 glycerol teichoic acid (n=45), linked, glucose substituted + 0.00858713 Diisoheptadecanoylphosphatidylethanolamine + 0.00858713 Dianteisoheptadecanoylphosphatidylethanolamine + 0.00858713 Diisoheptadecanoylphosphatidylglycerol + 0.00858713 Dianteisoheptadecanoylphosphatidylglycerol + 0.00180606 Stearoyllipoteichoic acid (n=24), linked, unsubstituted + 0.00180606 Isoheptadecanoyllipoteichoic acid (n=24), linked, unsubstituted + 0.00180606 Anteisoheptadecanoyllipoteichoic acid (n=24), linked, unsubstituted + 0.00180606 Stearoyllipoteichoic acid (n=24), linked, glucose substituted + 0.00180606 Isoheptadecanoyllipoteichoic acid (n=24), linked, glucose substituted + 0.00180606 Anteisoheptadecanoyllipoteichoic acid (n=24), linked, glucose substituted + 0.00180606 Stearoyllipoteichoic acid (n=24), linked, N-acetyl-D-glucosamine + 0.00180606 Isoheptadecanoyllipoteichoic acid (n=24), linked, N-acetyl-D-glucosamine + 0.00180606 Anteisoheptadecanoyllipoteichoic acid (n=24), linked, N-acetyl-D-glucosamine + 0.00180606 Stearoyllipoteichoic acid (n=24), linked, D-alanine substituted + 0.00180606 Isoheptadecanoyllipoteichoic acid (n=24), linked, D-alanine substituted + 0.00180606 Anteisoheptadecanoyllipoteichoic acid (n=24), linked, D-alanine substituted + 0.00858713 Stearoylcardiolipin (B. subtilis) + 0.00858713 Isoheptadecanoylcardiolipin (B. subtilis) + 0.00858713 Anteisoheptadecanoylcardiolipin (B. subtilis) + Protein biosynthesis + DNA replication + RNA transcription → 45.354 H2O + 41.257 ADP + 41.2491 Phosphate + 0.184883 PPi + 0.00793966 Dimethylbenzimidazole + 0.00793966 Cobinamide + Biomass + 0.00793966 apo-ACP + 0.00722423 Peptidoglycan polymer (n-1 subunits)  (cytosol)

34. Peptidoglycan subunit synthesis
   Undecaprenyl-diphospho-N-acetylmuramoyl--N-acetylglucosamine-L-ala-D-glu-meso-2-6-diaminopimeloyl-D-ala-D-ala + Peptidoglycan polymer (n-1 subunits) ⇌ Bactoprenyl diphosphate + Peptidoglycan polymer (n subunits)  (cytosol)
   Genes: MVAN_RS27355 and MVAN_RS30360 and MVAN_RS05405

35. Teichoic acid (D-alanine substituted) export, EC 3.6.3.40
   Prenol-45n teichoic acid-alanine substituted + Peptidoglycan polymer (n-1 subunits) → H+ + Undecaprenylphosphate + glycerol teichoic acid (n=45), linked, D-ala substituted  (cytosol)

36. Teichoic acid (glucose substituted) export, EC 3.6.3.40
   Prenol-45n teichoic acid-glucose substituted + Peptidoglycan polymer (n-1 subunits) → H+ + Undecaprenylphosphate + glycerol teichoic acid (n=45), linked, glucose substituted  (cytosol)

37. Teichoic acid (unsubstituted) export, EC 3.6.3.40
   Prenol-45n teichoic acid + Peptidoglycan polymer (n-1 subunits) → H+ + Undecaprenylphosphate + glycerol teichoic acid (n=45), linked, unsubstituted  (cytosol)

38. anteisoheptadecanoyl-CDPdiacylglycerol:sn-glycerol-3-phosphate 3-phosphatidyltransferase, EC 2.7.8.5
   Glycerol-3-phosphate + CDP-1,2-dianteisoheptadecanoylglycerol ⇌ CMP + Dianteisoheptadecanoylphosphatidylglycerophosphate  (cytosol)
   Genes: MVAN_RS12860 and MVAN_RS15760 and MVAN_RS12010

39. anteisoheptadecanoyl-Phosphatidylglycerophosphate phosphohydrolase, EC 3.1.3.27
   H2O + Dianteisoheptadecanoylphosphatidylglycerophosphate → Phosphate + H+ + Dianteisoheptadecanoylphosphatidylglycerol  (cytosol)
   Genes: MVAN_RS27385

40. anteisoheptadecanoyl-cardiolipin synthase
   2 Dianteisoheptadecanoylphosphatidylglycerol → Glycerol + Anteisoheptadecanoylcardiolipin (B. subtilis)  (cytosol)

41. anteisoheptadecanoyl-phosphatidic acid phosphatase, EC 3.1.3.4
   H2O + 1,2-dianteisoheptadecanoyl-sn-glycerol 3-phosphate → Phosphate + H+ + 1,2-Dianteisoheptadecanoyl-sn-glycerol  (cytosol)

42. anteisoheptadecanoyl-UDP-glucosyltransferase (monoglucosyl)
   UDP-glucose + 1,2-Dianteisoheptadecanoyl-sn-glycerol → UDP + Monoglucosyl-1,2 dianteisoheptadecanoylglycerol  (cytosol)

43. anteisoheptadecanoyl-UDP-glucosyltransferase (diglucosyl)
   UDP-glucose + Monoglucosyl-1,2 dianteisoheptadecanoylglycerol → UDP + Diglucosyl-1,2 dianteisoheptadecanoylglycerol  (cytosol)

44. anteisoheptadecanoyl-lipoteichoic acid synthesis (n=24), linked, unsubstituted, EC 2.7.8.12
   24 CDPglycerol + Diglucosyl-1,2 dianteisoheptadecanoylglycerol → 24 CMP + 24 H+ + Anteisoheptadecanoyllipoteichoic acid (n=24), linked, unsubstituted  (cytosol)

45. anteisoheptadecanoyl-lipoteichoic acid synthesis (n=24), linked, N-acetylglucosamine substituted, EC 2.7.8.-
   24 UDP-N-acetylglucosamine + Anteisoheptadecanoyllipoteichoic acid (n=24), linked, unsubstituted ⇌ 24 UDP + Anteisoheptadecanoyllipoteichoic acid (n=24), linked, N-acetyl-D-glucosamine  (cytosol)
   Genes: MVAN_RS21765

46. anteisoheptadecanoyl-lipoteichoic acid synthesis (n=24), linked, glucose substituted, EC 2.4.1.52
   24 UDP-glucose + Anteisoheptadecanoyllipoteichoic acid (n=24), linked, unsubstituted ⇌ 24 UDP + Anteisoheptadecanoyllipoteichoic acid (n=24), linked, glucose substituted  (cytosol)
   Genes: MVAN_RS17830

47. anteisoheptadecanoyl-lipoteichoic acid synthesis (n=24), unlinked, D-alanine substituted
   24 ATP + 24 D-Alanine + Anteisoheptadecanoyllipoteichoic acid (n=24), linked, unsubstituted → 24 PPi + 24 AMP + 48 H+ + Anteisoheptadecanoyllipoteichoic acid (n=24), linked, D-alanine substituted  (cytosol)

48. anteisoheptadecanoyl-glycerol-3-phosphate O-acyltransferase, EC 2.3.1.15
   Glycerol-3-phosphate + fa12coa → CoA + 1-anteisoheptadecanoyl-sn-glycerol 3-phosphate  (cytosol)
   Genes: MVAN_RS20415

49. 12-methyl-tetra-decanoyl-ACP:[acyl-carrier-protein] transferase, EC 2.3.1.0
   CoA + 2 H+ + 12-methyl-tetra-decanoyl-ACP ⇌ fa4coa + ACP  (cytosol)
   Genes: MVAN_RS19280 and MVAN_RS18795 and MVAN_RS15675

50. anteisopentadecanoyl-glycerol-3-phosphate O-acyltransferase, EC 2.3.1.15
   Glycerol-3-phosphate + fa4coa → CoA + 1-anteisopentadecanoyl-sn-glycerol 3-phosphate  (cytosol)
   Genes: MVAN_RS20415

51. anteisopentadecanoyl-1-acylglycerol-3-phosphate O-acyltransferase, EC 2.3.1.51
   fa4coa + 1-anteisopentadecanoyl-sn-glycerol 3-phosphate → CoA + H+ + 1,2-dianteisopentadecanoyl-sn-glycerol 3-phosphate  (cytosol)
   Genes: MVAN_RS15090 and MVAN_RS28455 and MVAN_RS28450 and MVAN_RS10550 and MVAN_RS17800 and MVAN_RS20420

52. anteisopentadecanoyl-phosphatidate cytidylyltransferase, EC 2.7.7.41
   CTP + 1,2-dianteisopentadecanoyl-sn-glycerol 3-phosphate ⇌ PPi + H+ + CDP-1,2-dianteisopentadecanoylglycerol  (cytosol)
   Genes: MVAN_RS11140

53. anteisopentadecanoyl-CDPdiacylglycerol-serine O-phosphatidyltransferase, EC 2.7.8.8
   L-Serine + CDP-1,2-dianteisopentadecanoylglycerol → CMP + 2 H+ + Dianteisopentadecanoylphosphatidylserine  (cytosol)
   Genes: MVAN_RS03785

54. anteisopentadecanoyl-phosphatidylserine decarboxylase, EC 4.1.1.65
   2 H+ + Dianteisopentadecanoylphosphatidylserine ⇌ CO2 + Dianteisopentadecanoylphosphatidylethanolamine  (cytosol)
   Genes: MVAN_RS03790

55. anteisopentadecanoyl-CDPdiacylglycerol:sn-glycerol-3-phosphate 3-phosphatidyltransferase, EC 2.7.8.5
   Glycerol-3-phosphate + CDP-1,2-dianteisopentadecanoylglycerol ⇌ CMP + Dianteisopentadecanoylphosphatidylglycerophosphate  (cytosol)
   Genes: MVAN_RS12860 and MVAN_RS15760 and MVAN_RS12010

56. anteisopentadecanoyl-Phosphatidylglycerophosphate phosphohydrolase, EC 3.1.3.27
   H2O + Dianteisopentadecanoylphosphatidylglycerophosphate → Phosphate + H+ + Dianteisopentadecanoylphosphatidylglycerol  (cytosol)
   Genes: MVAN_RS27385

57. 12-methyl-tridecanoyl-ACP:[acyl-carrier-protein] transferase, EC 2.3.1.0
   CoA + 2 H+ + 12-methyl-tridecanoyl-ACP ⇌ fa1coa + ACP  (cytosol)
   Genes: MVAN_RS19280 and MVAN_RS18795 and MVAN_RS15675

58. isotetradecanoyl-1-acylglycerol-3-phosphate O-acyltransferase, EC 2.3.1.51
   fa1coa + 1-isotetradecanoyl-sn-glycerol 3-phosphate → CoA + H+ + 1,2-diisotetradecanoyl-sn-glycerol 3-phosphate  (cytosol)
   Genes: MVAN_RS15090 and MVAN_RS28455 and MVAN_RS28450 and MVAN_RS10550 and MVAN_RS17800 and MVAN_RS20420

59. isotetradecanoyl-phosphatidate cytidylyltransferase, EC 2.7.7.41
   CTP + 1,2-diisotetradecanoyl-sn-glycerol 3-phosphate ⇌ PPi + H+ + CDP-1,2-diisotetradecanoylglycerol  (cytosol)
   Genes: MVAN_RS11140

60. isotetradecanoyl-CDPdiacylglycerol-serine O-phosphatidyltransferase, EC 2.7.8.8
   L-Serine + CDP-1,2-diisotetradecanoylglycerol → CMP + 2 H+ + Diisotetradecanoylphosphatidylserine  (cytosol)
   Genes: MVAN_RS03785

61. isotetradecanoyl-phosphatidylserine decarboxylase, EC 4.1.1.65
   2 H+ + Diisotetradecanoylphosphatidylserine ⇌ CO2 + Diisotetradecanoylphosphatidylethanolamine  (cytosol)
   Genes: MVAN_RS03790

62. isotetradecanoyl-CDPdiacylglycerol:sn-glycerol-3-phosphate 3-phosphatidyltransferase, EC 2.7.8.5
   Glycerol-3-phosphate + CDP-1,2-diisotetradecanoylglycerol ⇌ CMP + Diisotetradecanoylphosphatidylglycerophosphate  (cytosol)
   Genes: MVAN_RS12860 and MVAN_RS15760 and MVAN_RS12010

63. isotetradecanoyl-Phosphatidylglycerophosphate phosphohydrolase, EC 3.1.3.27
   H2O + Diisotetradecanoylphosphatidylglycerophosphate → Phosphate + H+ + Diisotetradecanoylphosphatidylglycerol  (cytosol)
   Genes: MVAN_RS27385

64. isotetradecanoyl-glycerol-3-phosphate O-acyltransferase, EC 2.3.1.15
   Glycerol-3-phosphate + fa1coa → CoA + 1-isotetradecanoyl-sn-glycerol 3-phosphate  (cytosol)
   Genes: MVAN_RS20415

65. 15-methyl-hexa-decanoyl-ACP:[acyl-carrier-protein] transferase, EC 2.3.1.0
   CoA + 2 H+ + 15-methyl-hexa-decanoyl-ACP ⇌ fa11coa + ACP  (cytosol)
   Genes: MVAN_RS19280 and MVAN_RS18795 and MVAN_RS15675

66. isoheptadecanoyl-glycerol-3-phosphate O-acyltransferase, EC 2.3.1.15
   Glycerol-3-phosphate + fa11coa → CoA + 1-isoheptadecanoyl-sn-glycerol 3-phosphate  (cytosol)
   Genes: MVAN_RS20415

67. isoheptadecanoyl-1-acylglycerol-3-phosphate O-acyltransferase, EC 2.3.1.51
   fa11coa + 1-isoheptadecanoyl-sn-glycerol 3-phosphate → CoA + H+ + 1,2-diisoheptadecanoyl-sn-glycerol 3-phosphate  (cytosol)
   Genes: MVAN_RS15090 and MVAN_RS28455 and MVAN_RS28450 and MVAN_RS10550 and MVAN_RS17800 and MVAN_RS20420

68. isoheptadecanoyl-phosphatidate cytidylyltransferase, EC 2.7.7.41
   CTP + 1,2-diisoheptadecanoyl-sn-glycerol 3-phosphate ⇌ PPi + H+ + CDP-1,2-diisoheptadecanoylglycerol  (cytosol)
   Genes: MVAN_RS11140

69. isoheptadecanoyl-CDPdiacylglycerol-serine O-phosphatidyltransferase, EC 2.7.8.8
   L-Serine + CDP-1,2-diisoheptadecanoylglycerol → CMP + 2 H+ + Diisoheptadecanoylphosphatidylserine  (cytosol)
   Genes: MVAN_RS03785

70. isoheptadecanoyl-phosphatidylserine decarboxylase, EC 4.1.1.65
   2 H+ + Diisoheptadecanoylphosphatidylserine ⇌ CO2 + Diisoheptadecanoylphosphatidylethanolamine  (cytosol)
   Genes: MVAN_RS03790

71. isoheptadecanoyl-CDPdiacylglycerol:sn-glycerol-3-phosphate 3-phosphatidyltransferase, EC 2.7.8.5
   Glycerol-3-phosphate + CDP-1,2-diisoheptadecanoylglycerol ⇌ CMP + Diisoheptadecanoylphosphatidylglycerophosphate  (cytosol)
   Genes: MVAN_RS12860 and MVAN_RS15760 and MVAN_RS12010

72. isoheptadecanoyl-Phosphatidylglycerophosphate phosphohydrolase, EC 3.1.3.27
   H2O + Diisoheptadecanoylphosphatidylglycerophosphate → Phosphate + H+ + Diisoheptadecanoylphosphatidylglycerol  (cytosol)
   Genes: MVAN_RS27385

73. isoheptadecanoyl-cardiolipin synthase
   2 Diisoheptadecanoylphosphatidylglycerol → Glycerol + Isoheptadecanoylcardiolipin (B. subtilis)  (cytosol)

74. isoheptadecanoyl-phosphatidic acid phosphatase, EC 3.1.3.4
   H2O + 1,2-diisoheptadecanoyl-sn-glycerol 3-phosphate → Phosphate + H+ + 1,2-Diisoheptadecanoyl-sn-glycerol  (cytosol)

75. isoheptadecanoyl-UDP-glucosyltransferase (monoglucosyl)
   UDP-glucose + 1,2-Diisoheptadecanoyl-sn-glycerol → UDP + Monoglucosyl-1,2 diisoheptadecanoylglycerol  (cytosol)

76. isoheptadecanoyl-UDP-glucosyltransferase (diglucosyl)
   UDP-glucose + Monoglucosyl-1,2 diisoheptadecanoylglycerol → UDP + Diglucosyl-1,2 diisoheptadecanoylglycerol  (cytosol)

77. isoheptadecanoyl-lipoteichoic acid synthesis (n=24), linked, unsubstituted, EC 2.7.8.12
   24 CDPglycerol + Diglucosyl-1,2 diisoheptadecanoylglycerol → 24 CMP + 24 H+ + Isoheptadecanoyllipoteichoic acid (n=24), linked, unsubstituted  (cytosol)

78. isoheptadecanoyl-lipoteichoic acid synthesis (n=24), linked, N-acetylglucosamine substituted, EC 2.7.8.-
   24 UDP-N-acetylglucosamine + Isoheptadecanoyllipoteichoic acid (n=24), linked, unsubstituted ⇌ 24 UDP + Isoheptadecanoyllipoteichoic acid (n=24), linked, N-acetyl-D-glucosamine  (cytosol)
   Genes: MVAN_RS21765

79. isoheptadecanoyl-lipoteichoic acid synthesis (n=24), linked, glucose substituted, EC 2.4.1.52
   24 UDP-glucose + Isoheptadecanoyllipoteichoic acid (n=24), linked, unsubstituted ⇌ 24 UDP + Isoheptadecanoyllipoteichoic acid (n=24), linked, glucose substituted  (cytosol)
   Genes: MVAN_RS17830

80. isoheptadecanoyl-lipoteichoic acid synthesis (n=24), unlinked, D-alanine substituted
   24 ATP + 24 D-Alanine + Isoheptadecanoyllipoteichoic acid (n=24), linked, unsubstituted → 24 PPi + 24 AMP + 48 H+ + Isoheptadecanoyllipoteichoic acid (n=24), linked, D-alanine substituted  (cytosol)

81. 3-methylbutanoyl-CoA:[acyl-carrier-protein] transferase, EC 2.3.1.0
   Isovaleryl-CoA + ACP ⇌ CoA + H+ + isovaleryl-ACP  (cytosol)
   Genes: MVAN_RS19280 and MVAN_RS18795 and MVAN_RS15675

82. 3-methylbutanoyl-ACP:malonyl-[acyl-carrier-protein] C-acyltransferase (decarboxylating), EC 2.3.1.0
   Malonyl-acyl-carrierprotein- + isovaleryl-ACP → CO2 + ACP + 5-methyl-3-oxo-hexanoyl-ACP  (cytosol)
   Genes: MVAN_RS24870 and MVAN_RS18810 and MVAN_RS06845 and MVAN_RS18805

83. 5-methyl-3-oxo-hexanoyl-ACP:NADP+ oxidoreductase, EC 1.1.1.0
   NADPH + H+ + 5-methyl-3-oxo-hexanoyl-ACP ⇌ NADP + 5-methyl-3-hydroxy-hexanoyl-ACP  (cytosol)
   Genes: MVAN_RS21205 and MVAN_RS24935 and MVAN_RS25925 and MVAN_RS13820 and MVAN_RS08140 and MVAN_RS19985 and MVAN_RS19640 and MVAN_RS10015 and MVAN_RS11755 and MVAN_RS23320 and MVAN_RS01325 and MVAN_RS28015 and MVAN_RS17045 and MVAN_RS21110 and MVAN_RS20985 and MVAN_RS03110 and MVAN_RS09935 and MVAN_RS06500

84. 5-methyl-3-hydroxy-hexanoyl-ACP hydro-lyase, EC 4.2.1.0
   5-methyl-3-hydroxy-hexanoyl-ACP → H2O + 5-methyl-trans-hex-2-enoyl-ACP  (cytosol)

85. 5-methyl-trans-hex-2-enoyl-ACP:NADP+ oxidoreductase (A-specific), EC 1.3.1.0
   NADPH + H+ + 5-methyl-trans-hex-2-enoyl-ACP → NADP + 5-methyl-hexanoyl-ACP  (cytosol)
   Genes: MVAN_RS03075 and MVAN_RS23880 and MVAN_RS14495 and MVAN_RS08135

86. 5-methyl-hexanoyl-ACP:malonyl-[acyl-carrier-protein] C-acyltransferase (decarboxylating), EC 2.3.1.0
   Malonyl-acyl-carrierprotein- + 5-methyl-hexanoyl-ACP → CO2 + ACP + 7-methyl-3-oxo-octanoyl-ACP  (cytosol)
   Genes: MVAN_RS18810 and MVAN_RS06845 and MVAN_RS18805 and MVAN_RS24870

87. 7-methyl-3-oxo-octanoyl-ACP:NADP+ oxidoreductase, EC 1.1.1.0
   NADPH + H+ + 7-methyl-3-oxo-octanoyl-ACP ⇌ NADP + 7-methyl-3-hydroxy-octanoyl-ACP  (cytosol)
   Genes: MVAN_RS21205 and MVAN_RS21110 and MVAN_RS24935 and MVAN_RS25925 and MVAN_RS13820 and MVAN_RS08140 and MVAN_RS19985 and MVAN_RS19640 and MVAN_RS10015 and MVAN_RS11755 and MVAN_RS01325 and MVAN_RS17045 and MVAN_RS20985 and MVAN_RS23320 and MVAN_RS06500 and MVAN_RS03110 and MVAN_RS28015 and MVAN_RS09935

88. 7-methyl-3-hydroxy-octanoyl-ACP hydro-lyase, EC 4.2.1.0
   7-methyl-3-hydroxy-octanoyl-ACP → H2O + 7-methyl-trans-oct-2-enoyl-ACP  (cytosol)

89. 7-methyl-trans-oct-2-enoyl-ACP:NAD+ oxidoreductase (A-specific), EC 1.3.1.0
   NADH + H+ + 7-methyl-trans-oct-2-enoyl-ACP → NAD + 7-methyl-octanoyl-ACP  (cytosol)
   Genes: MVAN_RS13825

90. 7-methyl-octanoyl-ACP:malonyl-[acyl-carrier-protein] C-acyltransferase (decarboxylating), EC 2.3.1.0
   Malonyl-acyl-carrierprotein- + 7-methyl-octanoyl-ACP → CO2 + ACP + 9-methyl-3-oxo-decanoyl-ACP  (cytosol)
   Genes: MVAN_RS18810 and MVAN_RS06845 and MVAN_RS18805 and MVAN_RS24870

91. 9-methyl-3-oxo-decanoyl-ACP:NADP+ oxidoreductase, EC 1.1.1.0
   NADPH + H+ + 9-methyl-3-oxo-decanoyl-ACP ⇌ NADP + 9-methyl-3-hydroxy-decanoyl-ACP  (cytosol)
   Genes: MVAN_RS21205 and MVAN_RS24935 and MVAN_RS25925 and MVAN_RS13820 and MVAN_RS08140 and MVAN_RS19985 and MVAN_RS19640 and MVAN_RS10015 and MVAN_RS11755 and MVAN_RS23320 and MVAN_RS01325 and MVAN_RS28015 and MVAN_RS20985 and MVAN_RS21110 and MVAN_RS17045 and MVAN_RS03110 and MVAN_RS09935 and MVAN_RS06500

92. 9-methyl-3-hydroxy-decanoyl-ACP hydro-lyase, EC 4.2.1.0
   9-methyl-3-hydroxy-decanoyl-ACP → H2O + 9-methyl-trans-dec-2-enoyl-ACP  (cytosol)

93. 9-methyl-trans-dec-2-enoyl-ACP:NAD+ oxidoreductase (A-specific), EC 1.3.1.0
   NADH + H+ + 9-methyl-trans-dec-2-enoyl-ACP → NAD + 9-methyl-decanoyl-ACP  (cytosol)
   Genes: MVAN_RS13825

94. 9-methyl-decanoyl-ACP:malonyl-[acyl-carrier-protein] C-acyltransferase (decarboxylating), EC 2.3.1.0
   Malonyl-acyl-carrierprotein- + 9-methyl-decanoyl-ACP → CO2 + ACP + 11-methyl-3-oxo-dodecanoyl-ACP  (cytosol)
   Genes: MVAN_RS18810 and MVAN_RS06845 and MVAN_RS18805 and MVAN_RS24870

95. 11-methyl-3-oxo-dodecanoyl-ACP:NADP+ oxidoreductase, EC 1.1.1.0
   NADPH + H+ + 11-methyl-3-oxo-dodecanoyl-ACP ⇌ NADP + 11-methyl-3-hydroxy-dodecanoyl-ACP  (cytosol)
   Genes: MVAN_RS21205 and MVAN_RS21110 and MVAN_RS24935 and MVAN_RS25925 and MVAN_RS13820 and MVAN_RS08140 and MVAN_RS19985 and MVAN_RS19640 and MVAN_RS10015 and MVAN_RS11755 and MVAN_RS01325 and MVAN_RS17045 and MVAN_RS20985 and MVAN_RS23320 and MVAN_RS06500 and MVAN_RS03110 and MVAN_RS28015 and MVAN_RS09935

96. 11-methyl-3-hydroxy-dodecanoyl-ACP hydro-lyase, EC 4.2.1.0
   11-methyl-3-hydroxy-dodecanoyl-ACP → H2O + 11-methyl-trans-dodec-2-enoyl-ACP  (cytosol)

97. 11-methyl-trans-dodec-2-enoyl-ACP:NAD+ oxidoreductase (A-specific), EC 1.3.1.0
   NADH + H+ + 11-methyl-trans-dodec-2-enoyl-ACP → NAD + 11-methyl-dodecanoyl-ACP  (cytosol)
   Genes: MVAN_RS13825

98. 11-methyl-dodecanoyl-ACP:malonyl-[acyl-carrier-protein] C-acyltransferase (decarboxylating), EC 2.3.1.0
   Malonyl-acyl-carrierprotein- + 11-methyl-dodecanoyl-ACP → CO2 + ACP + 13-methyl-3-oxo-tetra-decanoyl-ACP  (cytosol)
   Genes: MVAN_RS24870 and MVAN_RS18810 and MVAN_RS06845 and MVAN_RS18805

99. 13-methyl-3-oxo-tetra-decanoyl-ACP:NADP+ oxidoreductase, EC 1.1.1.0
   NADPH + H+ + 13-methyl-3-oxo-tetra-decanoyl-ACP ⇌ NADP + 13-methyl-3-hydroxy-tetra-decanoyl-ACP  (cytosol)
   Genes: MVAN_RS21205 and MVAN_RS21110 and MVAN_RS24935 and MVAN_RS25925 and MVAN_RS13820 and MVAN_RS08140 and MVAN_RS19985 and MVAN_RS10015 and MVAN_RS19640 and MVAN_RS11755 and MVAN_RS01325 and MVAN_RS17045 and MVAN_RS28015 and MVAN_RS20985 and MVAN_RS06500 and MVAN_RS03110 and MVAN_RS23320 and MVAN_RS09935

100. 13-methyl-3-hydroxy-tetra-decanoyl-ACP hydro-lyase, EC 4.2.1.0
   13-methyl-3-hydroxy-tetra-decanoyl-ACP → H2O + 13-methyl-trans-tetra-dec-2-enoyl-ACP  (cytosol)

101. 13-methyl-trans-tetra-dec-2-enoyl-ACP:NAD+ oxidoreductase (A-specific), EC 1.3.1.0
   NADH + H+ + 13-methyl-trans-tetra-dec-2-enoyl-ACP → NAD + 13-methyl-tetra-decanoyl-ACP  (cytosol)
   Genes: MVAN_RS13825

102. 13-methyl-tetra-decanoyl-ACP:malonyl-[acyl-carrier-protein] C-acyltransferase (decarboxylating), EC 2.3.1.0
   Malonyl-acyl-carrierprotein- + 13-methyl-tetra-decanoyl-ACP → CO2 + ACP + 15-methyl-3-oxo-hexa-decanoyl-ACP  (cytosol)
   Genes: MVAN_RS18810 and MVAN_RS06845 and MVAN_RS18805 and MVAN_RS24870

103. 15-methyl-3-oxo-hexa-decanoyl-ACP:NADP+ oxidoreductase, EC 1.1.1.0
   NADPH + H+ + 15-methyl-3-oxo-hexa-decanoyl-ACP ⇌ NADP + 15-methyl-3-hydroxy-hexa-decanoyl-ACP  (cytosol)
   Genes: MVAN_RS21205 and MVAN_RS24935 and MVAN_RS25925 and MVAN_RS13820 and MVAN_RS08140 and MVAN_RS19985 and MVAN_RS10015 and MVAN_RS19640 and MVAN_RS11755 and MVAN_RS23320 and MVAN_RS01325 and MVAN_RS20985 and MVAN_RS17045 and MVAN_RS21110 and MVAN_RS03110 and MVAN_RS28015 and MVAN_RS09935 and MVAN_RS06500

104. 15-methyl-3-hydroxy-hexa-decanoyl-ACP hydro-lyase, EC 4.2.1.0
   15-methyl-3-hydroxy-hexa-decanoyl-ACP → H2O + 15-methyl-trans-hexa-dec-2-enoyl-ACP  (cytosol)

105. 15-methyl-trans-hexa-dec-2-enoyl-ACP:NADP+ oxidoreductase (A-specific), EC 1.3.1.0
   NADPH + H+ + 15-methyl-trans-hexa-dec-2-enoyl-ACP → NADP + 15-methyl-hexa-decanoyl-ACP  (cytosol)
   Genes: MVAN_RS08135 and MVAN_RS23880 and MVAN_RS03075 and MVAN_RS14495

106. 15-methyl-trans-hexa-dec-2-enoyl-ACP:NAD+ oxidoreductase (A-specific), EC 1.3.1.0
   NADH + H+ + 15-methyl-trans-hexa-dec-2-enoyl-ACP → NAD + 15-methyl-hexa-decanoyl-ACP  (cytosol)
   Genes: MVAN_RS13825

107. 13-methyl-trans-tetra-dec-2-enoyl-ACP:NADP+ oxidoreductase (A-specific), EC 1.3.1.0
   NADPH + H+ + 13-methyl-trans-tetra-dec-2-enoyl-ACP → NADP + 13-methyl-tetra-decanoyl-ACP  (cytosol)
   Genes: MVAN_RS03075 and MVAN_RS23880 and MVAN_RS14495 and MVAN_RS08135

108. 11-methyl-trans-dodec-2-enoyl-ACP:NADP+ oxidoreductase (A-specific), EC 1.3.1.0
   NADPH + H+ + 11-methyl-trans-dodec-2-enoyl-ACP → NADP + 11-methyl-dodecanoyl-ACP  (cytosol)
   Genes: MVAN_RS23880 and MVAN_RS14495 and MVAN_RS03075 and MVAN_RS08135

109. 9-methyl-trans-dec-2-enoyl-ACP:NADP+ oxidoreductase (A-specific), EC 1.3.1.0
   NADPH + H+ + 9-methyl-trans-dec-2-enoyl-ACP → NADP + 9-methyl-decanoyl-ACP  (cytosol)
   Genes: MVAN_RS08135 and MVAN_RS23880 and MVAN_RS03075 and MVAN_RS14495

110. 7-methyl-trans-oct-2-enoyl-ACP:NADP+ oxidoreductase (A-specific), EC 1.3.1.0
   NADPH + H+ + 7-methyl-trans-oct-2-enoyl-ACP → NADP + 7-methyl-octanoyl-ACP  (cytosol)
   Genes: MVAN_RS23880 and MVAN_RS14495 and MVAN_RS03075 and MVAN_RS08135

111. 5-methyl-trans-hex-2-enoyl-ACP:NAD+ oxidoreductase (A-specific), EC 1.3.1.0
   NADH + H+ + 5-methyl-trans-hex-2-enoyl-ACP → NAD + 5-methyl-hexanoyl-ACP  (cytosol)
   Genes: MVAN_RS13825

112. 4-methyl-3-oxo-pentanoyl-ACP:NADP+ oxidoreductase, EC 1.1.1.0
   NADPH + H+ + 4-methyl-3-oxo-pentanoyl-ACP ⇌ NADP + 4-methyl-3-hydroxy-pentanoyl-ACP  (cytosol)
   Genes: MVAN_RS21205 and MVAN_RS24935 and MVAN_RS25925 and MVAN_RS13820 and MVAN_RS08140 and MVAN_RS19985 and MVAN_RS19640 and MVAN_RS10015 and MVAN_RS11755 and MVAN_RS01325 and MVAN_RS23320 and MVAN_RS28015 and MVAN_RS17045 and MVAN_RS21110 and MVAN_RS20985 and MVAN_RS03110 and MVAN_RS09935 and MVAN_RS06500

113. 4-methyl-3-oxo-hexanoyl-ACP:NADP+ oxidoreductase, EC 1.1.1.0
   NADPH + H+ + 4-methyl-3-oxo-hexanoyl-ACP ⇌ NADP + 4-methyl-3-hydroxy-hexanoyl-ACP  (cytosol)
   Genes: MVAN_RS21205 and MVAN_RS24935 and MVAN_RS25925 and MVAN_RS13820 and MVAN_RS08140 and MVAN_RS19985 and MVAN_RS19640 and MVAN_RS10015 and MVAN_RS11755 and MVAN_RS23320 and MVAN_RS01325 and MVAN_RS28015 and MVAN_RS17045 and MVAN_RS21110 and MVAN_RS20985 and MVAN_RS03110 and MVAN_RS09935 and MVAN_RS06500

114. 4-methyl-3-hydroxy-hexanoyl-ACP hydro-lyase, EC 4.2.1.0
   4-methyl-3-hydroxy-hexanoyl-ACP → H2O + 4-methyl-trans-hex-2-enoyl-ACP  (cytosol)

115. 4-methyl-trans-hex-2-enoyl-ACP:NADP+ oxidoreductase (A-specific), EC 1.3.1.0
   NADPH + H+ + 4-methyl-trans-hex-2-enoyl-ACP → NADP + 4-methyl-hexanoyl-ACP  (cytosol)
   Genes: MVAN_RS23880 and MVAN_RS14495 and MVAN_RS03075 and MVAN_RS08135

116. 4-methyl-hexanoyl-ACP:malonyl-[acyl-carrier-protein] C-acyltransferase (decarboxylating), EC 2.3.1.0
   Malonyl-acyl-carrierprotein- + 4-methyl-hexanoyl-ACP → CO2 + ACP + 6-methyl-3-oxo-octanoyl-ACP  (cytosol)
   Genes: MVAN_RS18810 and MVAN_RS06845 and MVAN_RS18805 and MVAN_RS24870

117. 6-methyl-3-oxo-octanoyl-ACP:NADP+ oxidoreductase, EC 1.1.1.0
   NADPH + H+ + 6-methyl-3-oxo-octanoyl-ACP ⇌ NADP + 6-methyl-3-hydroxy-octanoyl-ACP  (cytosol)
   Genes: MVAN_RS21205 and MVAN_RS21110 and MVAN_RS24935 and MVAN_RS25925 and MVAN_RS13820 and MVAN_RS08140 and MVAN_RS19985 and MVAN_RS19640 and MVAN_RS10015 and MVAN_RS11755 and MVAN_RS01325 and MVAN_RS17045 and MVAN_RS28015 and MVAN_RS20985 and MVAN_RS06500 and MVAN_RS03110 and MVAN_RS23320 and MVAN_RS09935

118. 6-methyl-3-hydroxy-octanoyl-ACP hydro-lyase, EC 4.2.1.0
   6-methyl-3-hydroxy-octanoyl-ACP → H2O + 6-methyl-trans-oct-2-enoyl-ACP  (cytosol)

119. 6-methyl-trans-oct-2-enoyl-ACP:NAD+ oxidoreductase (A-specific), EC 1.3.1.0
   NADH + H+ + 6-methyl-trans-oct-2-enoyl-ACP → NAD + 6-methyl-octanoyl-ACP  (cytosol)
   Genes: MVAN_RS13825

120. 6-methyl-octanoyl-ACP:malonyl-[acyl-carrier-protein] C-acyltransferase (decarboxylating), EC 2.3.1.0
   Malonyl-acyl-carrierprotein- + 6-methyl-octanoyl-ACP → CO2 + ACP + 8-methyl-3-oxo-decanoyl-ACP  (cytosol)
   Genes: MVAN_RS24870 and MVAN_RS18810 and MVAN_RS06845 and MVAN_RS18805

121. 8-methyl-3-oxo-decanoyl-ACP:NADP+ oxidoreductase, EC 1.1.1.0
   NADPH + H+ + 8-methyl-3-oxo-decanoyl-ACP ⇌ NADP + 8-methyl-3-hydroxy-decanoyl-ACP  (cytosol)
   Genes: MVAN_RS21205 and MVAN_RS24935 and MVAN_RS25925 and MVAN_RS13820 and MVAN_RS08140 and MVAN_RS19985 and MVAN_RS19640 and MVAN_RS10015 and MVAN_RS11755 and MVAN_RS01325 and MVAN_RS23320 and MVAN_RS28015 and MVAN_RS20985 and MVAN_RS21110 and MVAN_RS17045 and MVAN_RS03110 and MVAN_RS09935 and MVAN_RS06500

122. 8-methyl-3-hydroxy-decanoyl-ACP hydro-lyase, EC 4.2.1.0
   8-methyl-3-hydroxy-decanoyl-ACP → H2O + 8-methyl-trans-dec-2-enoyl-ACP  (cytosol)

123. 8-methyl-trans-dec-2-enoyl-ACP:NAD+ oxidoreductase (A-specific), EC 1.3.1.0
   NADH + H+ + 8-methyl-trans-dec-2-enoyl-ACP → NAD + 8-methyl-decanoyl-ACP  (cytosol)
   Genes: MVAN_RS13825

124. 8-methyl-decanoyl-ACP:malonyl-[acyl-carrier-protein] C-acyltransferase (decarboxylating), EC 2.3.1.0
   Malonyl-acyl-carrierprotein- + 8-methyl-decanoyl-ACP → CO2 + ACP + 10-methyl-3-oxo-dodecanoyl-ACP  (cytosol)
   Genes: MVAN_RS24870 and MVAN_RS18810 and MVAN_RS06845 and MVAN_RS18805

125. 10-methyl-3-oxo-dodecanoyl-ACP:NADP+ oxidoreductase, EC 1.1.1.0
   NADPH + H+ + 10-methyl-3-oxo-dodecanoyl-ACP ⇌ NADP + 10-methyl-3-hydroxy-dodecanoyl-ACP  (cytosol)
   Genes: MVAN_RS21205 and MVAN_RS24935 and MVAN_RS25925 and MVAN_RS13820 and MVAN_RS08140 and MVAN_RS19985 and MVAN_RS10015 and MVAN_RS19640 and MVAN_RS11755 and MVAN_RS23320 and MVAN_RS01325 and MVAN_RS17045 and MVAN_RS20985 and MVAN_RS21110 and MVAN_RS03110 and MVAN_RS28015 and MVAN_RS09935 and MVAN_RS06500

126. 10-methyl-3-hydroxy-dodecanoyl-ACP hydro-lyase, EC 4.2.1.0
   10-methyl-3-hydroxy-dodecanoyl-ACP → H2O + 10-methyl-trans-dodec-2-enoyl-ACP  (cytosol)

127. 10-methyl-trans-dodec-2-enoyl-ACP:NADP+ oxidoreductase (A-specific), EC 1.3.1.0
   NADPH + H+ + 10-methyl-trans-dodec-2-enoyl-ACP → NADP + 10-methyl-dodecanoyl-ACP  (cytosol)
   Genes: MVAN_RS14495 and MVAN_RS23880 and MVAN_RS03075 and MVAN_RS08135

128. 10-methyl-dodecanoyl-ACP:malonyl-[acyl-carrier-protein] C-acyltransferase (decarboxylating), EC 2.3.1.0
   Malonyl-acyl-carrierprotein- + 10-methyl-dodecanoyl-ACP → CO2 + ACP + 12-methyl-3-oxo-tetra-decanoyl-ACP  (cytosol)
   Genes: MVAN_RS18810 and MVAN_RS06845 and MVAN_RS18805 and MVAN_RS24870

129. 12-methyl-3-oxo-tetra-decanoyl-ACP:NADP+ oxidoreductase, EC 1.1.1.0
   NADPH + H+ + 12-methyl-3-oxo-tetra-decanoyl-ACP ⇌ NADP + 12-methyl-3-hydroxy-tetra-decanoyl-ACP  (cytosol)
   Genes: MVAN_RS21205 and MVAN_RS24935 and MVAN_RS25925 and MVAN_RS13820 and MVAN_RS08140 and MVAN_RS19985 and MVAN_RS10015 and MVAN_RS19640 and MVAN_RS11755 and MVAN_RS23320 and MVAN_RS01325 and MVAN_RS17045 and MVAN_RS20985 and MVAN_RS21110 and MVAN_RS03110 and MVAN_RS28015 and MVAN_RS09935 and MVAN_RS06500